MapMan bin: Protein translocation > nucleus > nucleocytoplasmic transport > nuclear pore complex (NPC) > linker subcomplex > NUP88 scaffold nucleoporin
Species: Arabidopsis thaliana
Database: MapMan bin assignment (Mercator4 X4, Ensembl Plants 39)
Identifier: 23.5.1.1.3.2
Parent bin: Protein translocation > nucleus > nucleocytoplasmic transport > nuclear pore complex (NPC) > linker subcomplex

Genes assigned to this bin (1):
- MOS7 (nuclear pore complex protein-like protein)
